Peptidoglycan recycling in Seohaeicola zhoushanensis

Class: Cell wall biogenesis. Proteins placed by automatic annotation (unreviewed entries).

Member: anhydro-N-acetylmuramic acid kinase (EC 2.7.1.170). Genes: anmK (GCM10017056_17840, A0A8J3GX45)
  1,6-anhydro-N-acetyl-beta-muramate + ATP + H2O = N-acetyl-D-muramate 6-phosphate + ADP + H(+) [RHEA:24952]
